Organism: Clostridium estertheticum. Proteins placed by automatic annotation (unreviewed entries).

Sub-pathway: carbamoyl phosphate from L-arginine
Step 1 of 2: arginine deiminase (EC 3.5.3.6). Genes: arcA (A7L45_16540, A0A1J0GJM9)
  L-arginine + H2O = L-citrulline + NH4(+) [RHEA:19597]

Pathway: L-arginine degradation via ADI pathway (amino-acid degradation) in Clostridium estertheticum.
